Organism: Carpinus fangiana
Source: MapMan bin assignment (PLAZA 5.0)

Genes assigned to this bin (1):
- Cfa022323

MapMan bin: Coenzyme metabolism > iron-sulfur cluster assembly machinery > cytosolic CIA system > transfer phase > assembly factor (CIA1)
Identifier: 7.11.3.2.1
Parent bin: Coenzyme metabolism > iron-sulfur cluster assembly machinery > cytosolic CIA system > transfer phase
